L-lysine biosynthesis via DAP pathway in Streptomyces hoynatensis

Class: Amino-acid biosynthesis. Proteins placed by automatic annotation (unreviewed entries).

Sub-pathway: (S)-tetrahydrodipicolinate from L-aspartate
Step 1 of 4: aspartate kinase (EC 2.7.2.4). Genes: D7294_11385 (A0A3A9Z3R2)
  L-aspartate + ATP = 4-phospho-L-aspartate + ADP [RHEA:23776]
Step 2 of 4: aspartate-semialdehyde dehydrogenase (EC 1.2.1.11). Genes: asd (D7294_08370, A0A3A9Z6P6)
  L-aspartate 4-semialdehyde + phosphate + NADP(+) = 4-phospho-L-aspartate + NADPH + H(+) [RHEA:24284]
Step 3 of 4: 4-hydroxy-tetrahydrodipicolinate synthase (EC 4.3.3.7). Genes: dapA (D7294_23025, A0A3A9YSD3), dapA (D7294_13495, A0A3A9Z2F1)
  L-aspartate 4-semialdehyde + pyruvate = (2S,4S)-4-hydroxy-2,3,4,5-tetrahydrodipicolinate + H2O + H(+) [RHEA:34171]
Step 4 of 4: 4-hydroxy-tetrahydrodipicolinate reductase (EC 1.17.1.8). Genes: dapB (D7294_23050, A0A3A9YT88)
  (S)-2,3,4,5-tetrahydrodipicolinate + NAD(+) + H2O = (2S,4S)-4-hydroxy-2,3,4,5-tetrahydrodipicolinate + NADH + H(+) [RHEA:35323]
  (S)-2,3,4,5-tetrahydrodipicolinate + NADP(+) + H2O = (2S,4S)-4-hydroxy-2,3,4,5-tetrahydrodipicolinate + NADPH + H(+) [RHEA:35331]

Sub-pathway: LL-2,6-diaminopimelate from (S)-tetrahydrodipicolinate (succinylase route)
Step 1 of 3: 2,3,4,5-tetrahydropyridine-2,6-dicarboxylate N-succinyltransferase (EC 2.3.1.117). Genes: dapD (D7294_13490, A0A3A9Z562)
  (S)-2,3,4,5-tetrahydrodipicolinate + succinyl-CoA + H2O = (S)-2-succinylamino-6-oxoheptanedioate + CoA [RHEA:17325]

Sub-pathway: DL-2,6-diaminopimelate from LL-2,6-diaminopimelate
Step 1 of 1: diaminopimelate epimerase (EC 5.1.1.7). Genes: dapF (D7294_28400, A0A3A9YM79)
  (2S,6S)-2,6-diaminopimelate = meso-2,6-diaminopimelate [RHEA:15393]

Sub-pathway: L-lysine from DL-2,6-diaminopimelate
Step 1 of 1: diaminopimelate decarboxylase (EC 4.1.1.20). Genes: lysA (D7294_17875, A0A3A9YZ28), lysA (D7294_14290, A0A3A9Z0B6)
  meso-2,6-diaminopimelate + H(+) = L-lysine + CO2 [RHEA:15101]
